Organism: Ruegeria marina. Proteins placed by automatic annotation (unreviewed entries).

Sub-pathway: D-glyceraldehyde 3-phosphate and glycerone phosphate from D-glucose
Step 2 of 4: glucose-6-phosphate isomerase (EC 5.3.1.9). Genes: pgi (SAMN04488239_101195, A0A1G6ITZ5)
  alpha-D-glucose 6-phosphate = beta-D-fructose 6-phosphate [RHEA:11816]

Sub-pathway: D-glyceraldehyde 3-phosphate from glycerone phosphate
Step 1 of 1: triose-phosphate isomerase (EC 5.3.1.1). Genes: tpiA (SAMN04488239_104247, A0A1G6QVE7), tpiA (SAMN04488239_11318, A0A1G6ZJN2)
  D-glyceraldehyde 3-phosphate = dihydroxyacetone phosphate [RHEA:18585]

Sub-pathway: pyruvate from D-glyceraldehyde 3-phosphate
Step 2 of 5: phosphoglycerate kinase (EC 2.7.2.3). Genes: pgk (SAMN04488239_11071, A0A1G6XG14)
  (2R)-3-phosphoglycerate + ATP = (2R)-3-phospho-glyceroyl phosphate + ADP [RHEA:14801]
Step 3 of 5: phosphoglycerate mutase (2,3-diphosphoglycerate-dependent) (EC 5.4.2.11); phosphoglycerate mutase (2,3-diphosphoglycerate-independent) (EC 5.4.2.12). Genes: gpmI (SAMN04488239_11383, A0A1G6ZSG2)
  (2R)-2-phosphoglycerate = (2R)-3-phosphoglycerate [RHEA:15901]
Step 4 of 5: phosphopyruvate hydratase (EC 4.2.1.11). Genes: eno (SAMN04488239_101394, A0A1G6JMC9)
  (2R)-2-phosphoglycerate = phosphoenolpyruvate + H2O [RHEA:10164]
Step 5 of 5: pyruvate kinase (EC 2.7.1.40). Genes: SAMN04488239_11317 (A0A1G6ZJT9), SAMN04488239_113106 (A0A1G6ZUR4)
  pyruvate + ATP = phosphoenolpyruvate + ADP + H(+) [RHEA:18157]

Not placed at a step:
Other members. Genes: SAMN04488239_110136 (A0A1G6XS32)

Pathway: glycolysis (carbohydrate degradation) in Ruegeria marina.
